Pyrimidine metabolism - Poriferisphaera corsica
KEGG pathway pcor00240
Organism: Poriferisphaera corsica (Prokaryotes > Bacteria > Planctomycetota > Poriferisphaera)
The steps and any description are KEGG's general ones. This genome's genes are matched to them by orthology.
Class: Metabolism > Nucleotide metabolism

[Pyrimidine ribonucleotide biosynthesis, UMP => UDP/UTP,CDP/CTP (module M00052, complete in this genome)]
(1) UMP <=> UDP. ATP + UMP <=> ADP + UDP (R00158, EC 2.7.4.22). Catalysed by uridylate kinase: pyrH_1 (KS4_08520).
(2) UDP <=> UTP. ATP + UDP <=> ADP + UTP (R00156, EC 2.7.4.6). Catalysed by nucleoside-diphosphate kinase: ndk (KS4_10310).
(3) UTP => CTP. ATP + UTP + Ammonia <=> ADP + Orthophosphate + CTP (R00571, EC 6.3.4.2). Catalysed by CTP synthase: pyrG (KS4_04350). Alternatively: ATP + UTP + L-Glutamine + H2O <=> ADP + Orthophosphate + CTP + L-Glutamate (R00573, EC 6.3.4.2). Catalysed by CTP synthase: pyrG.
(4) CTP <=> CDP. ATP + CDP <=> ADP + CTP (R00570, EC 2.7.4.6). Catalysed by nucleoside-diphosphate kinase: ndk.

[De novo pyrimidine biosynthesis, glutamine (+ PRPP) => UMP (module M00051, partly present)]
(1) L-Glutamine => Carbamoyl phosphate. 2 ATP + L-Glutamine + HCO3- + H2O <=> 2 ADP + Orthophosphate + L-Glutamate + Carbamoyl phosphate (R00575, EC 6.3.5.5). Catalysed by carbamoyl-phosphate synthase large subunit: carB (KS4_07790); carbamoyl-phosphate synthase small subunit: carA (KS4_21290).
(2) Carbamoyl phosphate => N-Carbamoyl-L-aspartate. Carbamoyl phosphate + L-Aspartate <=> Orthophosphate + N-Carbamoyl-L-aspartate (R01397, EC 2.1.3.2). Catalysed by aspartate carbamoyltransferase catalytic subunit: pyrB (KS4_15660).
(3) N-Carbamoyl-L-aspartate <=> (S)-Dihydroorotate. (S)-Dihydroorotate + H2O <=> N-Carbamoyl-L-aspartate (R01993, EC 3.5.2.3). Catalysed by dihydroorotase: pyrC (KS4_20090).
(4) (S)-Dihydroorotate <=> Orotate. (S)-Dihydroorotate + Fumarate <=> Orotate + Succinate (R01867, EC 1.3.98.1). Catalysed by dihydroorotate dehydrogenase (fumarate): pyrDB_1 (KS4_01440). Alternatively: (S)-Dihydroorotate + Quinone <=> Orotate + Hydroquinone (R01868, EC 1.3.5.2). Catalysed by dihydroorotate dehydrogenase: pyrDB_2 (KS4_18800).
(5) Orotate + 5-Phospho-alpha-D-ribose 1-diphosphate <=> Orotidine 5'-phosphate. Orotidine 5'-phosphate + Diphosphate <=> Orotate + 5-Phospho-alpha-D-ribose 1-diphosphate (R01870, EC 2.4.2.10). Catalysed by orotate phosphoribosyltransferase: pyrE (KS4_30910).
(6) Orotidine 5'-phosphate => UMP. Orotidine 5'-phosphate <=> UMP + CO2 (R00965, EC 4.1.1.23). Catalysed by orotidine-5'-phosphate decarboxylase: KS4_13730.

[Pyrimidine deoxyribonucleotide biosynthesis, UDP => dTTP (module M00938, partly present)]
(1) UDP => dUDP. dUDP + Thioredoxin disulfide + H2O <=> Thioredoxin + UDP (R02018, EC 1.17.4.1). Catalysed by ribonucleoside-diphosphate reductase alpha chain: nrdJ_2 (KS4_19260).
(2) dUDP <=> dUTP. ATP + dUDP <=> ADP + dUTP (R02331, EC 2.7.4.6). Catalysed by nucleoside-diphosphate kinase: ndk.
(3) dUTP => dUMP. dUTP + H2O <=> dUMP + Diphosphate (R02100, EC 3.6.1.23). Catalysed by dUTP diphosphatase: dut (KS4_31980).
(4) dUMP => dTMP. dUMP + 5,10-Methylenetetrahydrofolate <=> Dihydrofolate + dTMP (R02101, EC 2.1.1.45). Catalysed by thymidylate synthase: thyA (KS4_08280).
(5) dTMP => dTDP. ATP + dTMP <=> ADP + dTDP (R02094, EC 2.7.4.9). Catalysed by dTMP kinase: tmk (KS4_26780).
(6) dTDP <=> dTTP. ATP + dTDP <=> ADP + dTTP (R02093, EC 2.7.4.6). Catalysed by nucleoside-diphosphate kinase: ndk.

[Deoxyribonucleotide biosynthesis, ADP/GDP/CDP/UDP => dATP/dGTP/dCTP/dUTP (module M00053, partly present)]
(1) ADP => dADP. dADP + Thioredoxin disulfide + H2O <=> Thioredoxin + ADP (R02017, EC 1.17.4.1). Catalysed by ribonucleoside-diphosphate reductase alpha chain: nrdJ_2.
(2) dADP => dATP. ATP + dADP <=> ADP + dATP (R01137, EC 2.7.4.6). Catalysed by nucleoside-diphosphate kinase: ndk.
(3) New starting compound: GDP => dGDP. dGDP + Thioredoxin disulfide + H2O <=> GDP + Thioredoxin (R02019, EC 1.17.4.1). Catalysed by ribonucleoside-diphosphate reductase alpha chain: nrdJ_2.
(4) dGDP => dGTP. ATP + dGDP <=> ADP + dGTP (R01857, EC 2.7.4.6). Catalysed by nucleoside-diphosphate kinase: ndk.
(5) New starting compound: CDP => dCDP. dCDP + Thioredoxin disulfide + H2O <=> Thioredoxin + CDP (R02024, EC 1.17.4.1). Catalysed by ribonucleoside-diphosphate reductase alpha chain: nrdJ_2.
(6) dCDP <=> dCTP. ATP + dCDP <=> ADP + dCTP (R02326, EC 2.7.4.6). Catalysed by nucleoside-diphosphate kinase: ndk.
(7) New starting compound: UDP => dUDP. Reaction R02018 (nrdJ_2), as in step 1 of module M00938.
(8) dUDP <=> dUTP. Reaction R02331 (ndk), as in step 2 of module M00938.

[Further reactions]
Uracil => UMP. UMP + Diphosphate <=> Uracil + 5-Phospho-alpha-D-ribose 1-diphosphate (R00966, EC 2.4.2.9). Catalysed by uracil phosphoribosyltransferase: upp (KS4_17670); pyrimidine operon attenuation protein / uracil phosphoribosyltransferase: pyrR (KS4_15650).
UMP => Uridine. UMP + H2O <=> Uridine + Orthophosphate (R00963, EC 3.1.3.5). Catalysed by 5'-nucleotidase: yutF_1 (KS4_01450); 5'/3'-nucleotidase: surE (KS4_17240).
dUMP => dUDP. ATP + dUMP <=> ADP + dUDP (R02098, EC 2.7.4.9). Catalysed by dTMP kinase: tmk.
dUMP => Deoxyuridine. dUMP + H2O <=> Deoxyuridine + Orthophosphate (R02102, EC 3.1.3.5). Catalysed by 5'-nucleotidase: yutF_1; 5'/3'-nucleotidase: surE.
dTMP => Thymidine. dTMP + H2O <=> Thymidine + Orthophosphate (R01569, EC 3.1.3.5). Catalysed by 5'-nucleotidase: yutF_1; 5'/3'-nucleotidase: surE.
dTTP => dTMP. dTTP + H2O <=> dTMP + Diphosphate (R11323, EC 3.6.1.-). Catalysed by nucleoside triphosphate pyrophosphatase: yhdE (KS4_36710).
UTP => UMP. UTP + H2O <=> UMP + Diphosphate (R00662, EC 3.6.1.-). Catalysed by nucleoside triphosphate pyrophosphatase: yhdE.
CTP => CMP. CTP + H2O <=> CMP + Diphosphate (R00515, EC 3.6.1.-). Catalysed by nucleoside triphosphate pyrophosphatase: yhdE.
Cytosine => Uracil. Cytosine + H2O <=> Uracil + Ammonia (R00974, EC 3.5.4.1). Catalysed by cytosine/creatinine deaminase: tadA_2 (KS4_05160), tadA_3 (KS4_06810).
CMP => Cytidine. CMP + H2O <=> Cytidine + Orthophosphate (R00511, EC 3.1.3.5). Catalysed by 5'-nucleotidase: yutF_1; 5'/3'-nucleotidase: surE.
CMP <=> CDP. ATP + CMP <=> ADP + CDP (R00512, EC 2.7.4.25). Catalysed by CMP/dCMP kinase: cmk (KS4_16390).
dCMP => dUMP. dCMP + H2O <=> dUMP + Ammonia (R01663, EC 3.5.4.12). Catalysed by dCMP deaminase: tadA_1 (KS4_04190).
dCMP => Deoxycytidine. dCMP + H2O <=> Deoxycytidine + Orthophosphate (R01664, EC 3.1.3.5). Catalysed by 5'-nucleotidase: yutF_1; 5'/3'-nucleotidase: surE.
dCMP <=> dCDP. ATP + dCMP <=> ADP + dCDP (R01665, EC 2.7.4.25). Catalysed by CMP/dCMP kinase: cmk.
2'-Deoxy-5-hydroxymethylcytidine-5'-diphosphate => 2'-Deoxy-5-hydroxymethylcytidine-5'-triphosphate. 2'-Deoxy-5-hydroxymethylcytidine-5'-diphosphate + ATP <=> 2'-Deoxy-5-hydroxymethylcytidine-5'-triphosphate + ADP (R00139, EC 2.7.4.6). Catalysed by nucleoside-diphosphate kinase: ndk.
dCTP => dUTP. dCTP + H2O <=> dUTP + Ammonia (R02325, EC 3.5.4.13). Catalysed by dCTP deaminase: dcd (KS4_19280).
5-Methylcytosine => Thymine. 5-Methylcytosine + H2O <=> Thymine + Ammonia (R01411, EC 3.5.4.1). Catalysed by cytosine/creatinine deaminase: tadA_2, tadA_3.
2',3'-Cyclic UMP => 3'-UMP. 2',3'-Cyclic UMP + H2O <=> 3'-UMP (R03538, EC 3.1.4.16). Catalysed by 2',3'-cyclic-nucleotide 2'-phosphodiesterase: KS4_36880.
3'-UMP => Uridine. 3'-UMP + H2O <=> Uridine + Orthophosphate (R01877, EC 3.1.3.6). Catalysed by 5'/3'-nucleotidase: surE.
2',3'-Cyclic CMP => 3'-CMP. 2',3'-Cyclic CMP + H2O <=> 3'-CMP (R03929, EC 3.1.4.16). Catalysed by 2',3'-cyclic-nucleotide 2'-phosphodiesterase: KS4_36880.
3'-CMP => Cytidine. 3'-CMP + H2O <=> Cytidine + Orthophosphate (R02370, EC 3.1.3.6). Catalysed by 5'/3'-nucleotidase: surE.

[Modules complete in this genome]
Pyrimidine ribonucleotide biosynthesis, UMP => UDP/UTP,CDP/CTP (M00052)
